Cell division > meiotic recombination > meiotic crossover > RTR Holliday junction dissolution complex > non-catalytic accessory component RMI2
Beta vulgaris subsp. vulgaris, MapMan bin assignment (MapMan store resource 534)

Identifier: 13.3.5.3.4
Parent bin: Cell division > meiotic recombination > meiotic crossover > RTR Holliday junction dissolution complex

Genes assigned to this bin (1):
- bv9_210790_dmkr
